Nonlabens sp. MIC269

Carbohydrate-active enzymes of this genome, by CAZy family (locus or protein name [GenBank protein]).
Taxonomy ID: 1476901
Lineage: cellular organisms; Bacteria; Pseudomonadati; FCB group; Bacteroidota/Chlorobiota group; Bacteroidota; Flavobacteriia; Flavobacteriales; Flavobacteriaceae; Nonlabens; unclassified Nonlabens
Glycoside Hydrolases (GH) in 25 proteins; GlycosylTransferases (GT) in 50 proteins; Carbohydrate Esterases (CE) in 3 proteins; Carbohydrate-Binding Modules (CBM) in 9 proteins

GH2 (1): AAT17_11725 [ALM21857.1]
GH3 (1): AAT17_00610 [ALM22078.1]
GH5 (1): AAT17_07300 [ALM21040.1]
GH13 (4): AAT17_09330 [ALM21418.1]; AAT17_09340 [ALM21420.1]; AAT17_09335 [ALM21419.1]; AAT17_11200 [ALM22206.1]
GH16 (1): AAT17_12090 [ALM21923.1]
GH17 (2): AAT17_12110 [ALM21927.1]; AAT17_12100 [ALM21925.1]
GH20 (1): AAT17_11740 [ALM21860.1]
GH23 (1): AAT17_12720 [ALM22030.1]
GH23+CBM50+CBM50 (1): AAT17_07580 [ALM21094.1]
GH25 (1): AAT17_11930 (fragment) [ALM22215.1]
GH30 (1): AAT17_12105 [ALM21926.1]
GH53 (1): AAT17_03485 [ALM20359.1]
GH65 (1): AAT17_09325 [ALM21417.1]
GH73+CBM50 (1): AAT17_10595 [ALM21650.1]
GH92 (1): AAT17_01430 [ALM20007.1]
GH113 (1): AAT17_05325 [ALM20690.1]
GH149 (1): AAT17_12095 [ALM21924.1]
GH171 (1): AAT17_05605 [ALM22149.1]
GHnc (1): AAT17_08850 [ALM21328.1]
GT2 (21): AAT17_08990 [ALM21354.1]; AAT17_10805 [ALM21684.1]; AAT17_07315 [ALM21043.1]; AAT17_10835 [ALM21690.1]; AAT17_09075 [ALM21368.1]; AAT17_11815 [ALM22213.1]; AAT17_06075 [ALM20821.1]; AAT17_09870 [ALM21514.1]; AAT17_09080 [ALM21369.1]; AAT17_06825 [ALM20953.1]; AAT17_10120 [ALM21562.1]; AAT17_10920 [ALM21705.1]; AAT17_01745 [ALM20063.1]; AAT17_10885 [ALM21698.1]; AAT17_09905 [ALM21520.1]; AAT17_02885 [ALM20267.1]; AAT17_10875 [ALM22205.1]; AAT17_10125 [ALM21563.1]; AAT17_10810 [ALM21685.1]; AAT17_05520 [ALM20724.1]; AAT17_10795 [ALM21683.1]
GT4 (11): AAT17_11675 [ALM21847.1]; AAT17_00605 [ALM19862.1]; AAT17_11685 [ALM21849.1]; AAT17_10100 [ALM21558.1]; AAT17_10870 [ALM21697.1]; AAT17_07655 [ALM21108.1]; AAT17_10825 [ALM21688.1]; AAT17_12470 [ALM21988.1]; AAT17_10105 [ALM21559.1]; AAT17_01890 [ALM20091.1]; AAT17_10895 [ALM21700.1]
GT5 (1): AAT17_06880 (fragment) [ALM20962.1]
GT9 (2): AAT17_10130 [ALM21564.1]; AAT17_07400 [ALM21060.1]
GT19 (1): AAT17_09395 [ALM21430.1]
GT28 (1): AAT17_04870 [ALM20615.1]
GT30 (1): AAT17_06555 [ALM20907.1]
GT51 (2): AAT17_08655 [ALM21292.1]; AAT17_08360 [ALM22181.1]
GT119 (2): AAT17_09110 [ALM21375.1]; AAT17_04875 [ALM20616.1]
GT121 (2): AAT17_07660 [ALM21109.1]; AAT17_07650 [ALM21107.1]
GTnc (6): AAT17_09890 [ALM21518.1]; AAT17_04220 [ALM20496.1]; AAT17_09885 [ALM21517.1]; AAT17_02820 [ALM20254.1]; AAT17_07295 [ALM21039.1]; AAT17_10830 [ALM21689.1]
CE4 (1): AAT17_06350 [ALM20872.1]
CE11 (1): AAT17_00100 [ALM19770.1]
CE14 (1): AAT17_03040 [ALM22111.1]
CBM48+CBM48+CBM48 (1): AAT17_05165 [ALM20660.1]
CBM50 (1): AAT17_01405 [ALM20002.1]
CBM50+CBM50+CBM50 (1): AAT17_03245 [ALM20327.1]
CBM98+CBM48+GH13 (1): AAT17_09290 [ALM21410.1]
CBM102 (1): AAT17_12115 [ALM21928.1]
CBM102+GH16 (1): AAT17_06375 [ALM20877.1]